TCA cycle, glyoxylate bypass in Sinimarinibacterium NLF-5-8

Genome GCF_010092425.1 (Gammaproteobacteria); 2 of 2 orthologous groups present.

- AceA, Isocitrate lyase (COG2224; EC 4.1.3.1): GT972_RS04195 (WP_162077478.1, 436 aa)
- AceB, Malate synthase (COG2225; EC 2.3.3.9): GT972_RS04190 (WP_162077477.1, 528 aa)
